One subsystem of Gut microbiome atlas model msp_1891, a genome-scale metabolic model of unclassified Blautia (metagenomic species pangenome msp_1891): 3 reactions.
The model file names no subsystems; reactions are grouped by the subsystem or pathway that their identifiers have in BiGG, VMH, KEGG or MetaCyc, so a group may be only a fragment of its pathway.

- H+ + L-Tyrosine → CO2 + Tyramine in the cytosol. L-Tyrosine carboxy-lyase (EC 4.1.1.25, 4.1.1.28), no gene assigned.
- H+ + L-Dopa → CO2 + Dopamine in the cytosol. 3-Hydroxy-L-tyrosine carboxy-lyase (EC 4.1.1.25, 4.1.1.28), no gene assigned.
- NADH + H+ + 3,4-Dihydroxymandelaldehyde → NAD + 3,4-Dihydroxyphenylethyleneglycol in the cytosol. 3,4-Dihydroxyphenylethyleneglycol:NAD+ oxidoreductase (EC 1.1.1.1), no gene assigned.

Subsystem: Tyrosine metabolism